Aminoacyl-tRNA synthetases in Sporosarcina psychrophila DSM 6497

Genome GCF_001590685.1 (Bacilli); 22 of 26 orthologous groups present.

- AlaS, Alanyl-tRNA synthetase (COG0013; EC 6.1.1.7): AZE41_RS08960 (WP_067208261.1, 877 aa), AZE41_RS21230 (WP_067213669.1, 397 aa)
  tRNA(Ala) + L-alanine + ATP = L-alanyl-tRNA(Ala) + AMP + diphosphate
- AsnS, Aspartyl/asparaginyl-tRNA synthetase (COG0017; EC 6.1.1.22): AZE41_RS13370 (WP_067210314.1, 431 aa)
  tRNA(Asn) + L-asparagine + ATP = L-asparaginyl-tRNA(Asn) + AMP + diphosphate + H(+)
- ArgS, Arginyl-tRNA synthetase (COG0018; EC 6.1.1.19): AZE41_RS19700 (WP_067213227.1, 555 aa), AZE41_RS20305 (WP_067213487.1, 554 aa)
  tRNA(Arg) + L-arginine + ATP = L-arginyl-tRNA(Arg) + AMP + diphosphate
- AspS, Aspartyl-tRNA synthetase (COG0173; EC 6.1.1.12): AZE41_RS08880 (WP_067208224.1, 588 aa)
  tRNA(Asp) + L-aspartate + ATP = L-aspartyl-tRNA(Asp) + AMP + diphosphate
- CysS, Cysteinyl-tRNA synthetase (COG0215; EC 6.1.1.16): AZE41_RS01335 (WP_067204697.1, 466 aa)
  tRNA(Cys) + L-cysteine + ATP = L-cysteinyl-tRNA(Cys) + AMP + diphosphate
- GatA, Asp-tRNAAsn/Glu-tRNAGln amidotransferase A subunit or related amidase (COG0154; EC 6.3.5.7): AZE41_RS00960 (WP_082786453.1, 726 aa), AZE41_RS03290 (WP_067205626.1, 487 aa), AZE41_RS03545 (WP_067205740.1, 483 aa), AZE41_RS11350 (WP_067209378.1, 492 aa)
  L-glutamyl-tRNA(Gln) + L-glutamine + ATP + H2O = L-glutaminyl-tRNA(Gln) + L-glutamate + ADP + phosphate + H(+)
- GatB, Asp-tRNAAsn/Glu-tRNAGln amidotransferase B subunit (COG0064): AZE41_RS03295 (WP_067205631.1, 476 aa)
- GatC, Asp-tRNAAsn/Glu-tRNAGln amidotransferase C subunit (COG0721): AZE41_RS03285 (WP_067205624.1, 95 aa)
- GRS1, Glycyl-tRNA synthetase (COG0423; EC 6.1.1.14): AZE41_RS13245 (WP_187047908.1, 459 aa)
  tRNA(Gly) + glycine + ATP = glycyl-tRNA(Gly) + AMP + diphosphate
- HisS, Histidyl-tRNA synthetase (COG0124; EC 6.1.1.21): AZE41_RS08875 (WP_067208221.1, 424 aa)
  tRNA(His) + L-histidine + ATP = L-histidyl-tRNA(His) + AMP + diphosphate + H(+)
- IleS, Isoleucyl-tRNA synthetase (COG0060; EC 6.1.1.5): AZE41_RS15945 (WP_067211438.1, 920 aa)
  tRNA(Ile) + L-isoleucine + ATP = L-isoleucyl-tRNA(Ile) + AMP + diphosphate
- LeuS, Leucyl-tRNA synthetase (COG0495; EC 6.1.1.4): AZE41_RS07380 (WP_067207470.1, 805 aa)
  tRNA(Leu) + L-leucine + ATP = L-leucyl-tRNA(Leu) + AMP + diphosphate
- LysU, Lysyl-tRNA synthetase (class II) (COG1190; EC 6.1.1.6): AZE41_RS04165 (WP_067205990.1, 486 aa), AZE41_RS21555 (WP_067213712.1, 496 aa)
  tRNA(Lys) + L-lysine + ATP = L-lysyl-tRNA(Lys) + AMP + diphosphate
- MetG, Methionyl-tRNA synthetase (COG0143; EC 6.1.1.10): AZE41_RS10850 (WP_067209154.1, 543 aa), AZE41_RS21795 (WP_067213756.1, 657 aa)
  tRNA(Met) + L-methionine + ATP = L-methionyl-tRNA(Met) + AMP + diphosphate
- PheS, Phenylalanyl-tRNA synthetase alpha subunit (COG0016; EC 6.1.1.20): AZE41_RS08040 (WP_067207815.1, 345 aa)
  tRNA(Phe) + L-phenylalanine + ATP = L-phenylalanyl-tRNA(Phe) + AMP + diphosphate + H(+)
- PheT, Phenylalanyl-tRNA synthetase beta subunit (COG0072; EC 6.1.1.20): AZE41_RS08045 (WP_067207818.1, 803 aa)
  tRNA(Phe) + L-phenylalanine + ATP = L-phenylalanyl-tRNA(Phe) + AMP + diphosphate + H(+)
- ProS, Prolyl-tRNA synthetase (COG0442; EC 6.1.1.15): AZE41_RS15355 (WP_067211165.1, 568 aa), AZE41_RS21255 (WP_067213674.1, 479 aa)
  tRNA(Pro) + L-proline + ATP = L-prolyl-tRNA(Pro) + AMP + diphosphate
- SerS, Seryl-tRNA synthetase (COG0172; EC 6.1.1.11): AZE41_RS21945 (WP_067213779.1, 425 aa)
  (1) tRNA(Ser) + L-serine + ATP = L-seryl-tRNA(Ser) + AMP + diphosphate + H(+). (2) tRNA(Sec) + L-serine + ATP = L-seryl-tRNA(Sec) + AMP + diphosphate + H(+)
- TrpS, Tryptophanyl-tRNA synthetase (COG0180; EC 6.1.1.2): AZE41_RS16945 (WP_067211891.1, 328 aa)
  tRNA(Trp) + L-tryptophan + ATP = L-tryptophyl-tRNA(Trp) + AMP + diphosphate + H(+)
- TyrS, Tyrosyl-tRNA synthetase (COG0162; EC 6.1.1.1): AZE41_RS07525 (WP_067207540.1, 421 aa)
  tRNA(Tyr) + L-tyrosine + ATP = L-tyrosyl-tRNA(Tyr) + AMP + diphosphate + H(+)
- ThrS, Threonyl-tRNA synthetase (COG0441; EC 6.1.1.3): AZE41_RS07790 (WP_067207695.1, 644 aa), AZE41_RS11530 (WP_067209462.1, 639 aa)
  tRNA(Thr) + L-threonine + ATP = L-threonyl-tRNA(Thr) + AMP + diphosphate + H(+)
- ValS, Valyl-tRNA synthetase (COG0525; EC 6.1.1.9): AZE41_RS08590 (WP_082786536.1, 882 aa)
  tRNA(Val) + L-valine + ATP = L-valyl-tRNA(Val) + AMP + diphosphate
Not found in this genome: GlyS (COG0751), GlyQ (COG0752), LysS (COG1384), SepRS (COG2024)
